One subsystem of EMBL GEMs Neorickettsia risticii str Illinois, a genome-scale metabolic model of Neorickettsia risticii str Illinois: 4 reactions and 2 genes.
The model file names no subsystems; reactions are grouped by the subsystem or pathway that their identifiers have in BiGG, VMH, KEGG or MetaCyc, so a group may be only a fragment of its pathway.

1. Hydroxymethylpyrimidine kinase (CTP)
   4-Amino-5-hydroxymethyl-2-methylpyrimidine + CTP => 4-Amino-2-methyl-5-phosphomethylpyrimidine + CDP + H+  (cytosol)
   Genes: WP_015816753.1

2. Hydroxymethylpyrimidine kinase (UTP)
   4-Amino-5-hydroxymethyl-2-methylpyrimidine + UTP => 4-Amino-2-methyl-5-phosphomethylpyrimidine + H+ + UDP  (cytosol)
   Genes: WP_015816753.1

3. Hydroxymethylpyrimidine kinase (GTP)
   4-Amino-5-hydroxymethyl-2-methylpyrimidine + GTP => 4-Amino-2-methyl-5-phosphomethylpyrimidine + GDP + H+  (cytosol)
   Genes: WP_015816753.1

4. 2C-methyl-D-erythritol 2,4 cyclodiphosphate dehydratase
   2-C-methyl-D-erythritol 2,4-cyclodiphosphate + H+ + Ferredoxin (reduced form 4:2) => 1-hydroxy-2-methyl-2-(E)-butenyl 4-diphosphate + H2O + Ferredoxin (oxidized form 4:2)  (cytosol)
   Genes: WP_015816610.1

Genes: WP_015816753.1, WP_015816610.1

Subsystem: Vitamins and Cofactor Biosynthesis